RAF-independent MAPK1/3 activation

Organism: Caenorhabditis elegans
Source: Reactome R-CEL-112409; GO: ERK1 and ERK2 cascade (GO:0070371)

Inferred computationally, by protein orthology, from the curated human pathway; names of forms and residue numbers follow that pathway's proteins.

References, PMID: 21135874, 18199641, 15659800, 16393692, 17112607, 25378393, 22535895, 19520853, 23954936, 10655059, 16377629, 22569528

Part of: ERK1/ERK2 pathway
Sub-pathways:
- MAPK3 (ERK1) activation
- MAPK1 (ERK2) activation

Steps in order:

Step 1: p-T,Y MAPKs dimerize
Inputs: 2 p-T,Y MAPKs
Outputs: p-ERK dimer
Location: cytosol
Where:
  p-T,Y MAPKs = any of p-T202,Y204-MAPK3 (mpk-1), p-T185,Y187-MAPK1 (mpk-1)
  p-T202,Y204-MAPK3 (mpk-1): with O-phospho-L-threonine at 202, O4'-phospho-L-tyrosine at 204
  p-T185,Y187-MAPK1 (mpk-1): with O-phospho-L-threonine at 185, O4'-phospho-L-tyrosine at 187
  p-ERK dimer = any of p-T202, Y204 MAPK3 dimer, p-T185,Y187 MAPK1 dimer
  p-T202, Y204 MAPK3 dimer = complex of 2 p-T202,Y204-MAPK3 (mpk-1)
  p-T185,Y187 MAPK1 dimer = complex of 2 p-T185,Y187-MAPK1 (mpk-1)
References, PMID: 1545823, 9604935, 8394845, 15546878, 18775330, 19920141, 19279408, 22569528
Follows, from another pathway: Dissociation of phosphorylated MAP2Ks and MAPKs (in Frs2-mediated activation); Dissociation of RAS:RAF complex (in MAP2K and MAPK activation); Dissociation of p-T,Y-MAPK3:MAP2K1 (in MAPK3 (ERK1) activation); Dissociation of p-T,Y-MAPK1:p-S,T-MAP2K2 (in MAPK1 (ERK2) activation)
Leads to: step 2, step 3
Leads on, in another pathway, to: Activated ERK1/2 threonine-phosphorylates FGFR2-associated FRS2 (in Negative regulation of FGFR2 signaling); Activated ERK1/2 threonine-phosphorylates FGFR3-associated FRS2 (in Negative regulation of FGFR3 signaling); p-T,Y MAPK dimers translocate to nucleus (in Frs2-mediated activation); Activated ERK1/2 threonine-phosphorylates FGFR1-associated FRS2 (in Negative regulation of FGFR1 signaling); Activated ERK1/2 threonine-phosphorylates FGFR4-associated FRS2 (in Negative regulation of FGFR4 signaling); PTPN7 binds p-T,Y-MAPK (in Negative regulation of MAPK pathway)

Step 2: Phosphorylated MAPKs translocate into the nucleus
Inputs: p-T,Y MAPK monomers and dimers [cytosol]
Outputs: p-T,Y MAPK monomers and dimers [nucleoplasm]
Where:
  p-T,Y MAPK monomers and dimers = any of p-ERK dimer, p-T,Y MAPKs
References, PMID: 1545823, 10508167, 12032311, 9604935, 9927426, 8394845, 15546878, 18775330, 19920141, 19279408, 22569528, 11546808
Leads on, in another pathway, to: MAPK3 (ERK1) and MAPK1 (ERK2) phosphorylate CEBPB (in Senescence-Associated Secretory Phenotype (SASP)); c-FOS activation by phospho ERK1/2 (in Activation of the AP-1 family of transcription factors); ERK1/2 phosphorylates MSK1 (in NCAM signaling for neurite out-growth); ERK1/2/5 activate RSK1/2/3 (in ERK/MAPK targets); Phosphorylated MAPKs phosphorylate ATF-2 (in Activation of the AP-1 family of transcription factors)

Step 3: Cytosolic DUSPs dephosphorylate MAPKs
Inputs: H2O + p-T,Y MAPK monomers and dimers
Outputs: Pi + MAPK monomers and dimers
Location: cytosol
Enzyme or catalyst: cytosolic MAPK DUSPs, protein tyrosine/serine/threonine phosphatase activity (EC 3.1.3)
Where:
  MAPK monomers and dimers = any of MAPKs, MAPK1 dimer, MAPK3 dimer
  MAPKs = any of MAPK1 (mpk-1), MAPK3 (mpk-1)
  MAPK1 dimer = complex of 2 MAPK1 (mpk-1)
  MAPK3 dimer = complex of 2 MAPK3 (mpk-1)
  cytosolic MAPK DUSPs = any of lip-1, vhp-1
References, PMID: 20463170, 17208316, 22569528

Members (sub-pathways included) (6): cdk-1, lip-1, mek-2, mek-5, mpk-1, vhp-1